# Fatty acid degradation - Bradyrhizobium roseum
KEGG pathway bros00071
Organism: Bradyrhizobium roseum (Prokaryotes > Bacteria > Alphaproteobacteria > Bradyrhizobium)
The steps and any description are KEGG's general ones. This genome's genes are matched to them by orthology.
Only part of this genome's gene assignments is listed here.
Class: Metabolism > Lipid metabolism

beta-Oxidation (module M00087, complete in this genome)
1. Palmitoyl-CoA => trans-Hexadec-2-enoyl-CoA. Palmitoyl-CoA + FAD <=> trans-Hexadec-2-enoyl-CoA + FADH2 (R01279, EC 1.3.8.7). Catalysed by acyl-CoA dehydrogenase: QUH67_11715, QUH67_13795.
2. trans-Hexadec-2-enoyl-CoA <=> (S)-3-Hydroxyhexadecanoyl-CoA. (S)-3-Hydroxyhexadecanoyl-CoA <=> trans-Hexadec-2-enoyl-CoA + H2O (R04738, EC 4.2.1.17). Catalysed by enoyl-CoA hydratase: QUH67_12135; 3-hydroxyacyl-CoA dehydrogenase / enoyl-CoA hydratase / 3-hydroxybutyryl-CoA epimerase: QUH67_03425, QUH67_28715.
3. (S)-3-Hydroxyhexadecanoyl-CoA <=> 3-Oxopalmitoyl-CoA. (S)-3-Hydroxyhexadecanoyl-CoA + NAD+ <=> 3-Oxopalmitoyl-CoA + NADH + H+ (R04737, EC 1.1.1.35). Catalysed by 3-hydroxyacyl-CoA dehydrogenase / enoyl-CoA hydratase / 3-hydroxybutyryl-CoA epimerase: QUH67_03425, QUH67_28715; 3-hydroxyacyl-CoA dehydrogenase: QUH67_04320.
4. 3-Oxopalmitoyl-CoA <=> Tetradecanoyl-CoA + Acetyl-CoA. Reaction R03991.
5. Tetradecanoyl-CoA => trans-Tetradec-2-enoyl-CoA. Tetradecanoyl-CoA + FAD <=> trans-Tetradec-2-enoyl-CoA + FADH2 (R03990, EC 1.3.8.7). Catalysed by acyl-CoA dehydrogenase: QUH67_11715, QUH67_13795.
6. trans-Tetradec-2-enoyl-CoA <=> (S)-3-Hydroxytetradecanoyl-CoA. (S)-3-Hydroxytetradecanoyl-CoA <=> trans-Tetradec-2-enoyl-CoA + H2O (R04740, EC 4.2.1.17). Catalysed by enoyl-CoA hydratase: QUH67_12135; 3-hydroxyacyl-CoA dehydrogenase / enoyl-CoA hydratase / 3-hydroxybutyryl-CoA epimerase: QUH67_03425, QUH67_28715.
7. (S)-3-Hydroxytetradecanoyl-CoA <=> 3-Oxotetradecanoyl-CoA. (S)-3-Hydroxytetradecanoyl-CoA + NAD+ <=> 3-Oxotetradecanoyl-CoA + NADH (R04739, EC 1.1.1.35). Catalysed by 3-hydroxyacyl-CoA dehydrogenase / enoyl-CoA hydratase / 3-hydroxybutyryl-CoA epimerase: QUH67_03425, QUH67_28715; 3-hydroxyacyl-CoA dehydrogenase: QUH67_04320.
8. 3-Oxotetradecanoyl-CoA <=> Lauroyl-CoA + Acetyl-CoA. Reaction R03858.
9. Lauroyl-CoA => 2-trans-Dodecenoyl-CoA. Lauroyl-CoA + FAD <=> 2-trans-Dodecenoyl-CoA + FADH2 (R03857, EC 1.3.8.7). Catalysed by acyl-CoA dehydrogenase: QUH67_11715, QUH67_13795.
10. 2-trans-Dodecenoyl-CoA <=> (S)-3-Hydroxydodecanoyl-CoA. (S)-3-Hydroxydodecanoyl-CoA <=> 2-trans-Dodecenoyl-CoA + H2O (R04170, EC 4.2.1.17). Catalysed by enoyl-CoA hydratase: QUH67_12135; 3-hydroxyacyl-CoA dehydrogenase / enoyl-CoA hydratase / 3-hydroxybutyryl-CoA epimerase: QUH67_03425, QUH67_28715.
11. (S)-3-Hydroxydodecanoyl-CoA <=> 3-Oxododecanoyl-CoA. (S)-3-Hydroxydodecanoyl-CoA + NAD+ <=> 3-Oxododecanoyl-CoA + NADH + H+ (R04741, EC 1.1.1.35). Catalysed by 3-hydroxyacyl-CoA dehydrogenase / enoyl-CoA hydratase / 3-hydroxybutyryl-CoA epimerase: QUH67_03425, QUH67_28715; 3-hydroxyacyl-CoA dehydrogenase: QUH67_04320.
12. 3-Oxododecanoyl-CoA <=> Decanoyl-CoA + Acetyl-CoA. Reaction R04742.
13. Decanoyl-CoA => trans-Dec-2-enoyl-CoA. Decanoyl-CoA + FAD <=> trans-Dec-2-enoyl-CoA + FADH2 (R04754, EC 1.3.8.7). Catalysed by acyl-CoA dehydrogenase: QUH67_11715, QUH67_13795.
14. trans-Dec-2-enoyl-CoA <=> (S)-Hydroxydecanoyl-CoA. (S)-Hydroxydecanoyl-CoA <=> trans-Dec-2-enoyl-CoA + H2O (R04744, EC 4.2.1.17). Catalysed by enoyl-CoA hydratase: QUH67_12135; 3-hydroxyacyl-CoA dehydrogenase / enoyl-CoA hydratase / 3-hydroxybutyryl-CoA epimerase: QUH67_03425, QUH67_28715.
15. (S)-Hydroxydecanoyl-CoA <=> 3-Oxodecanoyl-CoA. (S)-Hydroxydecanoyl-CoA + NAD+ <=> 3-Oxodecanoyl-CoA + NADH + H+ (R04743, EC 1.1.1.35). Catalysed by 3-hydroxyacyl-CoA dehydrogenase: QUH67_04320.
16. 3-Oxodecanoyl-CoA <=> Octanoyl-CoA + Acetyl-CoA. Reaction R03778.
17. Octanoyl-CoA => trans-Oct-2-enoyl-CoA. Octanoyl-CoA + FAD <=> trans-Oct-2-enoyl-CoA + FADH2 (R03777, EC 1.3.8.7). Catalysed by acyl-CoA dehydrogenase: QUH67_11715, QUH67_13795.
18. trans-Oct-2-enoyl-CoA <=> (S)-3-Hydroxyoctanoyl-CoA. (S)-3-Hydroxyoctanoyl-CoA <=> trans-Oct-2-enoyl-CoA + H2O (R04746, EC 4.2.1.17). Catalysed by enoyl-CoA hydratase: QUH67_12135; 3-hydroxyacyl-CoA dehydrogenase / enoyl-CoA hydratase / 3-hydroxybutyryl-CoA epimerase: QUH67_03425, QUH67_28715.
19. (S)-3-Hydroxyoctanoyl-CoA <=> 3-Oxooctanoyl-CoA. (S)-3-Hydroxyoctanoyl-CoA + NAD+ <=> 3-Oxooctanoyl-CoA + NADH + H+ (R04745, EC 1.1.1.35). Catalysed by 3-hydroxyacyl-CoA dehydrogenase / enoyl-CoA hydratase / 3-hydroxybutyryl-CoA epimerase: QUH67_03425, QUH67_28715; 3-hydroxyacyl-CoA dehydrogenase: QUH67_04320.
20. 3-Oxooctanoyl-CoA <=> Hexanoyl-CoA + Acetyl-CoA. Reaction R04747.
21. Hexanoyl-CoA => trans-Hex-2-enoyl-CoA. Hexanoyl-CoA + FAD <=> trans-Hex-2-enoyl-CoA + FADH2 (R04751, EC 1.3.8.7). Catalysed by acyl-CoA dehydrogenase: QUH67_11715, QUH67_13795.
22. trans-Hex-2-enoyl-CoA <=> (S)-Hydroxyhexanoyl-CoA. (S)-Hydroxyhexanoyl-CoA <=> trans-Hex-2-enoyl-CoA + H2O (R04749, EC 4.2.1.17). Catalysed by enoyl-CoA hydratase: QUH67_12135; 3-hydroxyacyl-CoA dehydrogenase / enoyl-CoA hydratase / 3-hydroxybutyryl-CoA epimerase: QUH67_03425, QUH67_28715.
23. (S)-Hydroxyhexanoyl-CoA <=> 3-Oxohexanoyl-CoA. (S)-Hydroxyhexanoyl-CoA + NAD+ <=> 3-Oxohexanoyl-CoA + NADH + H+ (R04748, EC 1.1.1.35). Catalysed by 3-hydroxyacyl-CoA dehydrogenase / enoyl-CoA hydratase / 3-hydroxybutyryl-CoA epimerase: QUH67_03425, QUH67_28715; 3-hydroxyacyl-CoA dehydrogenase: QUH67_04320.
24. 3-Oxohexanoyl-CoA <=> Butanoyl-CoA + Acetyl-CoA. Acetyl-CoA + Butanoyl-CoA <=> CoA + 3-Oxohexanoyl-CoA (R01177, EC 2.3.1.9). Catalysed by acetyl-CoA C-acetyltransferase: QUH67_03015, QUH67_03420, QUH67_09325, QUH67_11215, QUH67_14360, QUH67_20825, QUH67_26105, QUH67_27330, QUH67_28720, QUH67_31945.
25. Butanoyl-CoA => Crotonoyl-CoA. Butanoyl-CoA + FAD <=> FADH2 + Crotonoyl-CoA (R01175, EC 1.3.8.7). Catalysed by acyl-CoA dehydrogenase: QUH67_11715, QUH67_13795.
26. Crotonoyl-CoA <=> (S)-3-Hydroxybutanoyl-CoA. (S)-3-Hydroxybutanoyl-CoA <=> Crotonoyl-CoA + H2O (R03026, EC 4.2.1.17). Catalysed by enoyl-CoA hydratase: QUH67_12135; 3-hydroxyacyl-CoA dehydrogenase / enoyl-CoA hydratase / 3-hydroxybutyryl-CoA epimerase: QUH67_03425, QUH67_28715.
27. (S)-3-Hydroxybutanoyl-CoA <=> Acetoacetyl-CoA. (S)-3-Hydroxybutanoyl-CoA + NAD+ <=> Acetoacetyl-CoA + NADH + H+ (R01975, EC 1.1.1.35). Catalysed by 3-hydroxyacyl-CoA dehydrogenase / enoyl-CoA hydratase / 3-hydroxybutyryl-CoA epimerase: QUH67_03425, QUH67_28715; 3-hydroxyacyl-CoA dehydrogenase: QUH67_04320.
28. Acetoacetyl-CoA <=> Acetyl-CoA. 2 Acetyl-CoA <=> CoA + Acetoacetyl-CoA (R00238, EC 2.3.1.9). Catalysed by acetyl-CoA C-acetyltransferase: QUH67_03015, QUH67_03420, QUH67_09325, QUH67_11215, QUH67_14360, QUH67_20825, QUH67_26105, QUH67_27330, QUH67_28720, QUH67_31945.

Further reactions
  Hexadecanoic acid <=> Palmitoyl-CoA. ATP + Hexadecanoic acid + CoA <=> AMP + Palmitoyl-CoA + Diphosphate (R01280, EC 6.2.1.3). Catalysed by long-chain-fatty-acid---CoA ligase: QUH67_02835, QUH67_02875, pimA (QUH67_04325), QUH67_07945, QUH67_11735, QUH67_16660, QUH67_25760, QUH67_31540, QUH67_31860, QUH67_32175.
  (S)-3-Hydroxybutanoyl-CoA <=> (R)-3-Hydroxybutanoyl-CoA (R03276, EC 5.1.2.3). Catalysed by 3-hydroxyacyl-CoA dehydrogenase / enoyl-CoA hydratase / 3-hydroxybutyryl-CoA epimerase: QUH67_03425, QUH67_28715.
  Primary alcohol <=> Aldehyde. Primary alcohol + NAD+ <=> Aldehyde + NADH + H+ (R00623, EC 1.1.1.1). Catalysed by alcohol dehydrogenase: QUH67_26685; S-(hydroxymethyl)glutathione dehydrogenase / alcohol dehydrogenase: QUH67_13120, QUH67_14475, QUH67_31975; alcohol dehydrogenase, propanol-preferring: QUH67_26685, QUH67_17890, QUH67_20080.
  Aldehyde <=> Fatty acid. Aldehyde + NAD+ + H2O <=> Fatty acid + NADH + H+ (R00631, EC 1.2.1.3). Catalysed by aldehyde dehydrogenase (NAD+): QUH67_06705, QUH67_26565.
  Oxidized rubredoxin => Reduced rubredoxin. 2 Reduced rubredoxin + NAD+ + H+ <=> 2 Oxidized rubredoxin + NADH (R02000, EC 1.18.1.3). Catalysed by 3-phenylpropionate/trans-cinnamate dioxygenase ferredoxin reductase component: QUH67_26535.

Modules complete in this genome
  beta-Oxidation, acyl-CoA synthesis (M00086)
  beta-Oxidation (M00087)
